One subsystem of AGORA2 Novosphingobium aricivorans DSM 12444, a genome-scale metabolic model of Novosphingobium aricivorans DSM 12444, version 2.01: 6 reactions and 8 genes.
Reactions are grouped by the subsystem they have in other AGORA2 strains.

1. b-galactosidase, EC 3.2.1.23
   H2O + Lactose => D-Galactose + D-glucose  (cytoplasm)
   Genes: SARO_RS19220 or SARO_RS02700 or SARO_RS12200

2. Galactokinase, EC 2.7.1.6
   ATP + D-Galactose => ADP + D-galactopyranose 1-phosphate + H+  (cytoplasm)
   Genes: SARO_RS02710

3. Galactose-1-Phosphate Uridylyltransferase, EC 2.7.7.10, 2.7.7.64
   D-galactopyranose 1-phosphate + H+ + UTP <=> Diphosphate + UDP-D-galactose(2-)  (cytoplasm)
   Genes: SARO_RS02705

4. UDPglucose 4-Epimerase, EC 5.1.3.2
   UDPglucose <=> UDP-D-galactose(2-)  (cytoplasm)
   Genes: SARO_RS16630 or SARO_RS08110

5. UDPglucose-Hexose-1-Phosphate Uridylyltransferase, EC 2.7.7.12
   D-galactopyranose 1-phosphate + UDPglucose <=> D-Glucose 1-phosphate + UDP-D-galactose(2-)  (cytoplasm)

6. UTP-Glucose-1-Phosphate Uridylyltransferase, EC 2.7.7.9
   D-Glucose 1-phosphate + H+ + UTP <=> Diphosphate + UDPglucose  (cytoplasm)
   Genes: SARO_RS02255

Subsystem: Galactose metabolism